A KEGG organism pathway
Organism: Solidesulfovibrio sp. DCME (Prokaryotes > Bacteria > Thermodesulfobacteriota > Solidesulfovibrio)
Genes are placed on KEGG's reference pathway by orthology. The organism may not use every step.
Only part of this genome's gene assignments is listed here.

[Genes]
- rplJ (ACP59X_15625): large subunit ribosomal protein L10 [K02864]
- rplK (ACP59X_15635): large subunit ribosomal protein L11 [K02867]
- rplN (ACP59X_17210): large subunit ribosomal protein L14 [K02874]
- rplO (ACP59X_17165): large subunit ribosomal protein L15 [K02876]
- rplP (ACP59X_17225): large subunit ribosomal protein L16 [K02878]
- rplR (ACP59X_17180): large subunit ribosomal protein L18 [K02881]
- rplT (ACP59X_18045): large subunit ribosomal protein L20 [K02887]
- rplU (ACP59X_19915): large subunit ribosomal protein L21 [K02888]
- rplW (ACP59X_17250): large subunit ribosomal protein L23 [K02892]
- rplX (ACP59X_17205): large subunit ribosomal protein L24 [K02895]
- rpmA (ACP59X_19920): large subunit ribosomal protein L27 [K02899]
- rpmB (ACP59X_05395): large subunit ribosomal protein L28 [K02902]
- rpmC (ACP59X_17220): large subunit ribosomal protein L29 [K02904]
- rplC (ACP59X_17260): large subunit ribosomal protein L3 [K02906]
- rpmD (ACP59X_17170): large subunit ribosomal protein L30 [K02907]
- rpmE (ACP59X_15710): large subunit ribosomal protein L31 [K02909]
- rpmG (ACP59X_15655): large subunit ribosomal protein L33 [K02913]
- rpmH (ACP59X_18690): large subunit ribosomal protein L34 [K02914]
- rpmJ (ACP59X_17150): large subunit ribosomal protein L36 [K02919]
- rplE (ACP59X_17200): large subunit ribosomal protein L5 [K02931]
- rplF (ACP59X_17185): 50S ribosomal protein L6 [K02933]
- rplL (ACP59X_15620): large subunit ribosomal protein L7/L12 [K02935]
- rplI (ACP59X_09090): large subunit ribosomal protein L9 [K02939]
- rpsL (ACP59X_17285): small subunit ribosomal protein S12 [K02950]
- rpsM (ACP59X_17145): small subunit ribosomal protein S13 [K02952]
- rpsP (ACP59X_19140): small subunit ribosomal protein S16 [K02959]
- rpsQ (ACP59X_17215): small subunit ribosomal protein S17 [K02961]
- rpsR (ACP59X_09085): small subunit ribosomal protein S18 [K02963]
- rpsS (ACP59X_17240): small subunit ribosomal protein S19 [K02965]
- rpsB (ACP59X_20645): small subunit ribosomal protein S2 [K02967]
- rpsU (ACP59X_11615): small subunit ribosomal protein S21 [K02970]
- rpsC (ACP59X_17230): small subunit ribosomal protein S3 [K02982]
- rpsD (ACP59X_17135): small subunit ribosomal protein S4 [K02986]
- rpsE (ACP59X_17175): small subunit ribosomal protein S5 [K02988]
- rpsF (ACP59X_09080): small subunit ribosomal protein S6 [K02990]
- rpsG (ACP59X_17280): small subunit ribosomal protein S7 [K02992]
- rpsH (ACP59X_17190): small subunit ribosomal protein S8 [K02994]
- rpsI (ACP59X_07330): small subunit ribosomal protein S9 [K02996]

Name of this pathway: Ribosome - Solidesulfovibrio sp. DCME
KEGG pathway soli03010
Class: Genetic Information Processing > Translation
